Organism: Azoarcus olearius. Proteins placed by automatic annotation (unreviewed entries).

Member: apolipoprotein N-acyltransferase (EC 2.3.1.269). Genes: lnt (azo0782, A1K3J4)
  N-terminal S-1,2-diacyl-sn-glyceryl-L-cysteinyl-[lipoprotein] + a glycerophospholipid = N-acyl-S-1,2-diacyl-sn-glyceryl-L-cysteinyl-[lipoprotein] + a 2-acyl-sn-glycero-3-phospholipid + H(+) [RHEA:48228]

Pathway: lipoprotein biosynthesis (N-acyl transfer) (protein modification) in Azoarcus olearius.
